# Other glycan degradation - Andrographis paniculata
KEGG pathway apan00511
Organism: Andrographis paniculata (Eukaryotes > Plants > Eudicots > Acanthus family)
Derived from the reference map by orthology, which does not show that the pathway is active here.
Class: Metabolism > Glycan biosynthesis and metabolism

[Genes]
  127245866: uncharacterized protein LOC127245866 [K01190; EC 3.2.1.23]
  127254560: beta-galactosidase 17 isoform X1 [K12309; EC 3.2.1.23]
  127257759: beta-hexosaminidase 3 [K12373; EC 3.2.1.52]
  127259949: beta-hexosaminidase 1 [K12373; EC 3.2.1.52]
  127260189: beta-hexosaminidase 2 [K12373; EC 3.2.1.52]
  127240531: probable alpha-mannosidase At5g13980 [K01191; EC 3.2.1.24]
  127242820: alpha-mannosidase At3g26720-like [K01191; EC 3.2.1.24]
  127243300: probable alpha-mannosidase At5g13980 [K01191; EC 3.2.1.24]
  127248936: alpha-mannosidase isoform X1 [K01191; EC 3.2.1.24]
  127259814: cytosolic endo-beta-N-acetylglucosaminidase 1 [K01227; EC 3.2.1.96]
  127239252: alpha-L-fucosidase 1 [K01206; EC 3.2.1.51]
  127259564: alpha-L-fucosidase 1-like [K01206; EC 3.2.1.51]
  127255773: alpha-L-fucosidase 2 [K15923; EC 3.2.1.51]
  127245801: probable isoaspartyl peptidase/L-asparaginase 3 [K01444; EC 3.5.1.26]
  127242544: uncharacterized protein LOC127242544 isoform X1 [K17108; EC 3.2.1.45]
  127250240: uncharacterized protein LOC127250240 [K17108; EC 3.2.1.45]
  127254072: uncharacterized protein LOC127254072 [K17108; EC 3.2.1.45]
  127262637: uncharacterized protein LOC127262637 isoform X1 [K17108; EC 3.2.1.45]
